One subsystem of Gemmobacter-aquarius (paromita98/RECONSTRUCTION-OF-GENOME-SCALE-METABOLIC-MODEL), a genome-scale metabolic model of Paragemmobacter aquarius: 8 reactions and 2 genes.

reaction | equation | compartment | EC | gene rule | PMID
ATP:glycerol 3-phosphotransferase | ATP + Glycerol => H+ + ADP + Glycerol-3-phosphate | cytosol | 2.7.1.30 | NZ_CP028918_1_708256_706793 | -
glycerol-3-phosphate dehydrogenase (menaquinone 7) | Glycerol-3-phosphate + Menaquinone 7 => Glycerone-phosphate + mql7 | cytosol | 1.1.5.3 | NZ_CP028918_1_716013_714517 | -
sn-glycerol 3-phosphate:ubiquinone-8 oxidoreductase | Glycerol-3-phosphate + Ubiquinone-8 => Glycerone-phosphate + Ubiquinol-8 | cytosol | 1.1.5.3 | NZ_CP028918_1_716013_714517 | -
glycerol-3-phosphate dehydrogenase (menaquinone-8) | Glycerol-3-phosphate + Menaquinone 8 => Glycerone-phosphate + Menaquinol 8 | cytosol | 1.1.5.3 | NZ_CP028918_1_716013_714517 | -
anaerobic glycerol-3-phosphate dehydrogenase | Glycerol-3-phosphate + 2-Demethylmenaquinone 8 => Glycerone-phosphate + 2-Demethylmenaquinol 8 | cytosol | 1.1.5.3 | NZ_CP028918_1_716013_714517 | -
glycerol-3-phosphate dehydrogenase (methylmenaquinone 7) | Glycerol-3-phosphate + methylmenaquinone 7 => Glycerone-phosphate + methymenaquinol 7 | cytosol | 1.1.5.3 | NZ_CP028918_1_716013_714517 | -
sn-glycerol 3-phosphate:ubiquinone oxidoreductase | Glycerol-3-phosphate + Q => Glycerone-phosphate + QH2 | cytosol | 1.1.5.3 | NZ_CP028918_1_716013_714517 | -
sn-glycerol 3-phosphate:quinone oxidoreductase | Glycerol-3-phosphate + Chinone => Glycerone-phosphate + Quinol | cytosol | 1.1.5.3 | NZ_CP028918_1_716013_714517 | -

Genes: NZ_CP028918_1_708256_706793, NZ_CP028918_1_716013_714517

Subsystem: glycerol degradation I